# RNA processing > ribonuclease activities > RNA-dependent RNase P complex > component RPP14/POP5

Organism: Beta vulgaris
Source: MapMan bin assignment (PLAZA 5.0)

Genes assigned to this bin (1):
- EL10Ac3g05135

Identifier: 16.6.3.5
Parent bin: RNA processing > ribonuclease activities > RNA-dependent RNase P complex
